Organism: Aestuariibaculum suncheonense. Proteins placed by automatic annotation (unreviewed entries).

Sub-pathway: L-glutamate 5-semialdehyde from L-glutamate
Step 1 of 2: glutamate 5-kinase (EC 2.7.2.11). Genes: proB (ICJ84_12150, A0A8J6Q8T1), proB (ICJ84_15665, A0A8J6Q9W8)
  L-glutamate + ATP = L-glutamyl 5-phosphate + ADP [RHEA:14877]
Step 2 of 2: glutamate-5-semialdehyde dehydrogenase (EC 1.2.1.41). Genes: proA (ICJ84_12155, A0A8J6QGL9), proA (ICJ84_15670, A0A8J6QYL0)
  L-glutamate 5-semialdehyde + phosphate + NADP(+) = L-glutamyl 5-phosphate + NADPH + H(+) [RHEA:19541]

Sub-pathway: L-proline from L-glutamate 5-semialdehyde
Step 1 of 1: pyrroline-5-carboxylate reductase (EC 1.5.1.2). Genes: proC (ICJ84_12165, A0A8J6Q9H0)
  L-proline + NAD(+) = (S)-1-pyrroline-5-carboxylate + NADH + 2 H(+) [RHEA:14105]
  L-proline + NADP(+) = (S)-1-pyrroline-5-carboxylate + NADPH + 2 H(+) [RHEA:14109]
Step 1 of 1: pyrroline-5-carboxylate reductase (EC 1.5.1.2). Genes: proC (ICJ84_15660, A0A8J6QB63)
  L-proline + NADP(+) = (S)-1-pyrroline-5-carboxylate + NADPH + 2 H(+) [RHEA:14109]
  L-proline + NAD(+) = (S)-1-pyrroline-5-carboxylate + NADH + 2 H(+) [RHEA:14105]

Not placed at a step:
Other members. Genes: rocD (ICJ84_09800, A0A8J6UBS7)

Pathway: L-proline biosynthesis (amino-acid biosynthesis) in Aestuariibaculum suncheonense.
